Organism: Viridibacillus arvi. Proteins placed by automatic annotation (unreviewed entries).

Member: phosphatidylglycerol--prolipoprotein diacylglyceryl transferase (EC 2.5.1.145). Genes: lgt (AMD00_19620, A0A0M0L9T2)
  L-cysteinyl-[prolipoprotein] + a 1,2-diacyl-sn-glycero-3-phospho-(1'-sn-glycerol) = an S-1,2-diacyl-sn-glyceryl-L-cysteinyl-[prolipoprotein] + sn-glycerol 1-phosphate + H(+) [RHEA:56712]

Pathway: lipoprotein biosynthesis (diacylglyceryl transfer) (protein modification) in Viridibacillus arvi.
